EMBL GEMs Bacillus dakarensis Marseille P3515: Central Metabolism
Organism: Bacillus dakarensis Marseille P3515
4 reactions and 9 genes.
The model file names no subsystems; reactions are grouped by the subsystem or pathway that their identifiers have in BiGG, VMH, KEGG or MetaCyc, so a group may be only a fragment of its pathway.

reaction | equation | compartment | EC | gene rule | PMID
INS2D: Inositol 2-dehydrogenase | Myo-Inositol + NAD+ → H+ + NADH + 2-Inosose | cytosol | 1.1.1.18 | WP_077210802.1 | -
OCOAT1: 3-oxoacid CoA-transferase (Succinyl-CoA: acetoacetate) | Acetoacetate + Succinyl-CoA → Acetoacetyl-CoA + Succinate | cytosol | 2.8.3.5 | WP_077211063.1 or WP_077213248.1 or (WP_077211062.1 and WP_077213674.1) | -
FRD2rpp: Fumarate reductase / succinate dehydrogenase (irreversible) (periplasmic, membrane potential dissipating) | Menaquinone 8 [cytosol] + Succinate [cytosol] + 2 H+ [periplasm] → Fumarate [cytosol] + 2 H+ [cytosol] + Menaquinol 8 [cytosol] | several | - | WP_077214428.1 and WP_077214429.1 and WP_077214430.1 | -
PPDK: Pyruvate,phosphate dikinase. | ATP + Phosphate + Pyruvate → AMP + H+ + Phosphoenolpyruvate + Diphosphate | cytosol | 2.7.9.1 | WP_077211150.1 | -